Gluconeogenesis in Coccomyxa subellipsoidea C-169

Class: Carbohydrate biosynthesis. Proteins placed by automatic annotation (unreviewed entries).

Member: phosphoenolpyruvate carboxykinase (ATP) (EC 4.1.1.49). Genes: COCSUDRAFT_53066 (I0Z2A7)
  oxaloacetate + ATP = phosphoenolpyruvate + ADP + CO2 [RHEA:18617]
Other members. Genes: COCSUDRAFT_26440 (I0YIE3)
